Organism: Shewanella oneidensis MR-1
Source: SONE211586Cyc 22.5 (computationally predicted pathway/genome database)

Reactions in order:
1. all-trans-octaprenyl diphosphate + 2-carboxy-1,4-naphthoquinol + H+ => demethylmenaquinol-8 + diphosphate + CO2 (EC 2.5.1.74)
   enzyme: 1,4-dihydroxy-2-naphthoate octaprenyltransferase, encoded by menA (SO_1910); located in inner membrane

Genes (1): menA

Pathway name: demethylmenaquinol-8 biosynthesis I

Identifier: PWY-5852
Synonyms: demethylmenaquinone-8 biosynthesis I
Pathway class: Demethylmenaquinol-8 Biosynthesis
Part of: superpathway of demethylmenaquinol-8 biosynthesis
Linked pathways: all-trans-octaprenyl diphosphate -> octaprenyl diphosphate biosynthesis; 2-carboxy-1,4-naphthoquinol -> 1,4-dihydroxy-2-naphthoate biosynthesis
Evidence: computational
